Organism: Salvia bowleyana
Source: MapMan bin assignment (PLAZA 5.0)

Genes assigned to this bin (1):
- SalBow6G4505

MapMan bin: RNA biosynthesis > DNA-dependent RNA polymerase (Pol) complexes > Pol I catalytic components > subunit 1
Identifier: 15.1.1.1
Parent bin: RNA biosynthesis > DNA-dependent RNA polymerase (Pol) complexes > Pol I catalytic components
